A KEGG organism pathway
Organism: Sphingomonas paucimobilis (Prokaryotes > Bacteria > Alphaproteobacteria > Sphingomonas)
Derived from the reference map by orthology, which does not show that the pathway is active here.

[Genes]
* DRN02_009315: Ku protein [K10979]
* ligD (DRN02_009320): DNA ligase D [K01971; EC 6.5.1.1]

Name of this pathway: Non-homologous end-joining - Sphingomonas paucimobilis
KEGG pathway spau03450
Class: Genetic Information Processing > Replication and repair
